Pathway: Monobactam biosynthesis - Wujia chipingensis
KEGG pathway wcp00261
Organism: Wujia chipingensis (Prokaryotes > Bacteria > Clostridia > Wujia)
Projected from a reference pathway through KEGG orthologs, so not all of it need apply to this organism.
Class: Metabolism > Biosynthesis of other secondary metabolites

Monobactams are beta-lactam antibiotics containing a monocyclic beta-lactam nucleus, which is structurally different from penicillin and cephalosporin core structures with another fused ring. This diagram shows biosynthesis of nocardicin A, a naturally occurring monobactam, via the pentapeptide formed by condensation of L-4-hydroxyphenylglycine (L-pHPG), L-arginine and L-serine. Other naturally occurring monobactams are also shown but the biosynthetic pathway is not yet fully characterized. Sulfazecin and other 3-aminomonobactamic acid derivatives are derived from serine or threonine, and tabtoxinine-beta-lactam is a phytotoxin. Aztreonam, a synthetic monobactam originally isolated as SQ 26,180 from Chromobacterium violaceum, is the first clinically used monobactam.

## Reactions
* L-Aspartate => 4-Phospho-L-aspartate. ATP + L-Aspartate <=> ADP + 4-Phospho-L-aspartate (R00480, EC 2.7.2.4). Catalysed by aspartate kinase: H9Q76_10320.
* Sulfate => Adenylyl sulfate. ATP + Sulfate <=> Diphosphate + Adenylyl sulfate (R00529, EC 2.7.7.4). Catalysed by bifunctional enzyme CysN/CysC: H9Q76_03825; sulfate adenylyltransferase subunit 2: cysD (H9Q76_03820).
* Pyruvate + L-Aspartate 4-semialdehyde => (2S,4S)-4-Hydroxy-2,3,4,5-tetrahydrodipicolinate. L-Aspartate 4-semialdehyde + Pyruvate <=> (2S,4S)-4-Hydroxy-2,3,4,5-tetrahydrodipicolinate + H2O (R10147, EC 4.3.3.7). Catalysed by 4-hydroxy-tetrahydrodipicolinate synthase: H9Q76_04250.
* (2S,4S)-4-Hydroxy-2,3,4,5-tetrahydrodipicolinate => 2,3,4,5-Tetrahydrodipicolinate. 2,3,4,5-Tetrahydrodipicolinate + NAD+ + H2O <=> (2S,4S)-4-Hydroxy-2,3,4,5-tetrahydrodipicolinate + NADH + H+ (R04198, EC 1.17.1.8). Catalysed by 4-hydroxy-tetrahydrodipicolinate reductase: H9Q76_04255.
* (2S,4S)-4-Hydroxy-2,3,4,5-tetrahydrodipicolinate => 2,3,4,5-Tetrahydrodipicolinate. 2,3,4,5-Tetrahydrodipicolinate + NADP+ + H2O <=> (2S,4S)-4-Hydroxy-2,3,4,5-tetrahydrodipicolinate + NADPH + H+ (R04199, EC 1.17.1.8). Catalysed by 4-hydroxy-tetrahydrodipicolinate reductase: H9Q76_04255.

## Other genes on the map
* asd (H9Q76_05610): aspartate-semialdehyde dehydrogenase [K00133; EC 1.2.1.11]
